Purine metabolism in Frankia sp.
Subsystem of Frankia sp. Ccl3 (ModelSEED/ProjectNotebooks), a genome-scale metabolic model of Frankia sp.. It holds 56 reactions and 49 genes.
The model file names no subsystems; reactions are grouped by the subsystem or pathway that their identifiers have in BiGG, VMH, KEGG or MetaCyc, so a group may be only a fragment of its pathway.

- Guanosine + ATP ⇌ GMP + ADP in the cytosol. ATP:inosine 5'-phosphotransferase (EC 2.7.1.73), encoded by GAP.
- GMP + ATP ⇌ ADP + GDP in the cytosol. ATP:(d)GMP phosphotransferase (EC 2.7.4.8), encoded by peg_3157.
- L-Glutamine + H2O + PRPP → 5-Phosphoribosylamine + PPi + L-Glutamate in the cytosol. 5-Phosphoribosylamine:pyrophosphate phosphoribosyltransferase (EC 2.4.2.14), encoded by peg_93.
- Glycine + 5-Phosphoribosylamine + ATP → GAR + ADP + Phosphate + H+ in the cytosol. 5-Phospho-D-ribosylamine:glycine ligase (ADP-forming) (EC 6.3.4.13), encoded by peg_4321.
- GAR + 10-Formyltetrahydrofolate ⇌ N-Formyl-GAR + Tetrahydrofolate + H+ in the cytosol. 10-Formyltetrahydrofolate:5'-phosphoribosylglycinamide (EC 2.1.2.2), encoded by peg_645.
- AICAR + 10-Formyltetrahydrofolate ⇌ FAICAR + Tetrahydrofolate in the cytosol. 10-Formyltetrahydrofolate:5'-phosphoribosyl-5-amino-4- (EC 2.1.2.3), encoded by peg_646.
- IMP + H2O ⇌ FAICAR in the cytosol. IMP 1,2-hydrolase (decyclizing) (EC 2.1.2.3, 3.5.4.10), encoded by peg_646.
- L-Glutamine + N-Formyl-GAR + H2O + ATP → ADP + Phosphate + 5'-Phosphoribosylformylglycinamidine + L-Glutamate + H+ in the cytosol. 5'-Phosphoribosylformylglycinamide:L-glutamine amido-ligase (EC 6.3.5.3), encoded by peg_4367 and peg_4368 and peg_4380.
- 5'-Phosphoribosylformylglycinamidine + ATP ⇌ ADP + Phosphate + AIR + H+ in the cytosol. 2-(Formamido)-N1-(5-phosphoribosyl)acetamidine cyclo-ligase (EC 6.3.3.1), encoded by peg_94.
- Xanthosine + Phosphate + H+ ⇌ Ribose 1-phosphate + XAN in the cytosol. Xanthosine:orthophosphate ribosyltransferase (EC 2.4.2.-, 2.4.2.1), encoded by peg_680.
- H2O + NAD + HYXN ⇌ NADH + XAN + H+ in the cytosol. Xanthine:NAD+ oxidoreductase (EC 1.17.1.4), encoded by peg_826 and peg_827.
- XAN + H2O + NAD ⇌ NADH + Urate + H+ in the cytosol. xanthine:NAD+ oxidoreductase (EC 1.1.1.204, 1.17.1.4), encoded by peg_826 and peg_827.
- XAN + PRPP → PPi + XMP in the cytosol. XMP:pyrophosphate phosphoribosyltransferase (EC 2.4.2.22, 2.4.2.8), encoded by peg_1732.
- L-Glutamine + H2O + ATP + XMP → GMP + PPi + AMP + L-Glutamate + H+ in the cytosol. Xanthosine-5'-phosphate:L-glutamine amido-ligase (AMP-forming) (EC 6.3.5.2), encoded by peg_634.
- IMP + H2O + NAD ⇌ NADH + H+ + XMP in the cytosol. IMP:NAD+ oxidoreductase (EC 1.1.1.205), encoded by peg_3587 or peg_1733 or peg_625 or peg_626.
- Guanosine + Phosphate + H+ ⇌ Ribose 1-phosphate + Guanine in the cytosol. guanosine:orthophosphate ribosyltransferase (EC 2.4.2.1, 2.4.2.15), encoded by peg_680.
- PRPP + Guanine → GMP + PPi in the cytosol. GMP:pyrophosphate phosphoribosyltransferase (EC 2.4.2.22, 2.4.2.7, 2.4.2.8), encoded by peg_1732.
- Deoxyguanosine + Phosphate + H+ ⇌ Guanine + deoxyribose-1-phosphate in the cytosol. Deoxyguanosine:orthophosphate ribosyltransferase (EC 2.4.2.1, 2.4.2.4), encoded by peg_680.
- Deoxyadenosine + Phosphate + H+ ⇌ Adenine + deoxyribose-1-phosphate in the cytosol. Deoxyadenosine:orthophosphate ribosyltransferase (EC 2.4.2.1), encoded by peg_680.
- H2O + Adenine + H+ → NH3 + HYXN in the cytosol. Adenine aminohydrolase (EC 3.5.4.2), encoded by peg_824.
- Deoxyinosine + Phosphate + H+ ⇌ HYXN + deoxyribose-1-phosphate in the cytosol. Deoxyinosine:orthophosphate ribosyltransferase (EC 2.4.2.1, 2.4.2.4), encoded by peg_680.
- Inosine + Phosphate + H+ ⇌ Ribose 1-phosphate + HYXN in the cytosol. inosine:orthophosphate ribosyltransferase (EC 2.4.2.1, 2.4.2.15), encoded by peg_680.
- Phosphate + H+ + Adenosine ⇌ Ribose 1-phosphate + Adenine in the cytosol. Adenosine:orthophosphate ribosyltransferase (EC 2.4.2.1), encoded by peg_680.
- Adenine + PRPP → PPi + AMP in the cytosol. AMP:pyrophosphate phosphoribosyltransferase (EC 2.4.2.7, 2.4.2.8), encoded by peg_1357.
- H2O + GTP → GMP + PPi in the cytosol. Guanosine 5'-triphosphate pyrophosphohydrolase (EC 3.6.1.19, 3.6.1.8), encoded by peg_3883.
- GTP + ATP ⇌ Guanosine 5'-triphosphate,3'-diphosphate + AMP in the cytosol. ATP:GTP 3'-pyrophosphotransferase (EC 2.7.6.5), encoded by peg_1359 and peg_1358.
- dITP + H2O → dIMP + PPi in the cytosol. 2'-Deoxyinosine-5'-triphosphate pyrophosphohydrolase (EC 3.6.1.-, 3.6.1.19), encoded by peg_3883.
- IDP + ATP ⇌ ITP + ADP in the cytosol. ATP:nucleoside-diphosphate phosphatransferase (EC 2.7.4.6), encoded by peg_1193.
- ITP + H2O → IMP + PPi in the cytosol. Inosine 5'-triphosphate pyrophosphohydrolase (EC 3.6.1.-, 3.6.1.19, 3.6.1.8), encoded by peg_3883.
- IMP + GTP + L-Aspartate → GDP + Phosphate + Adenylosuccinate + 2 H+ in the cytosol. IMP:L-aspartate ligase (GDP-forming) (EC 6.3.4.4), encoded by peg_4319.
- Adenylosuccinate ⇌ Fumarate + AMP in the cytosol. N6-(1,2-Dicarboxyethyl)AMP AMP-lyase (EC 4.3.2.2), encoded by peg_4323.
- SAICAR ⇌ AICAR + Fumarate in the cytosol. 1-(5'-Phosphoribosyl)-5-amino-4-(N-succinocarboxamide)-imidazole (EC 4.3.2.2), encoded by peg_4323.
- 5'-Phosphoribosyl-4-carboxy-5-aminoimidazole + H+ → CO2 + AIR in the cytosol. 1-(5-Phospho-D-ribosyl)-5-amino-4-imidazolecarboxylate carboxy-lyase (EC 4.1.1.21), encoded by peg_4322.
- H2O + ADPribose → AMP + ribose-5-phosphate in the cytosol. ADPribose ribophosphohydrolase (EC 3.6.1.-, 3.6.1.13, 3.6.1.21), encoded by peg_3118.
- Deoxyadenosine + H2O + H+ → Deoxyinosine + NH3 in the cytosol. Deoxyadenosine aminohydrolase (EC 3.5.4.4), encoded by peg_1751 or peg_2354 or peg_4409 or peg_675 or peg_523.
- ATP + Adenosine ⇌ ADP + AMP in the cytosol. ATP:adenosine 5'-phosphotransferase (EC 2.7.1.20, 2.7.1.74), encoded by peg_3082.
- Sulfate + ATP + H+ ⇌ PPi + APS in the cytosol. ATP:sulfate adenylyltransferase (EC 2.7.7.4), encoded by peg_1323 and peg_1321 and peg_1324.
- APS + ATP ⇌ ADP + 3-phosphoadenylylsulfate in the cytosol. ATP:adenylylsulfate 3'-phosphotransferase (EC 2.7.1.25), encoded by peg_1321.
- H2O + XTP → PPi + XMP in the cytosol. XTP pyrophosphohydrolase (EC 3.6.1.-, 3.6.1.19, 3.6.1.66), encoded by peg_3883.
- H2O + Allantoate ⇌ Ureidoglycolate + Urea in the cytosol. Allantoate amidinohydrolase (EC 3.5.3.4), encoded by peg_829.
- Urea + H2O + 2 H+ → 2 NH3 + CO2 in the cytosol. Urea amidohydrolase (EC 3.5.1.5), encoded by peg_822 and peg_823 and peg_821.
- Deoxyadenosine + ATP ⇌ dAMP + ADP in the cytosol. ATP:deoxyadenosine 5'-phosphotransferase (EC 2.7.1.76), encoded by GAP.
- dAMP + ATP ⇌ dADP + ADP in the cytosol. ATP:AMP phosphotransferase (EC 2.7.4.11, 2.7.4.3), encoded by peg_3842 or peg_2511 or peg_2973 or peg_592.
- dADP + ATP ⇌ dATP + ADP in the cytosol. ATP:nucleoside-diphosphate phosphatransferase (EC 2.7.4.6), encoded by peg_1193.
- H2O + H+ + Adenosine → NH3 + Inosine in the cytosol. Adenosine aminohydrolase (EC 3.5.4.4), encoded by peg_1751 or peg_2354 or peg_4409 or peg_675 or peg_523.
- GDP + ATP ⇌ ADP + GTP in the cytosol. ATP:nucleoside-diphosphate phosphatransferase (EC 2.7.4.6), encoded by peg_1193.
- Guanosine 3',5'-bis(diphosphate) + H2O → GDP + PPi in the cytosol. Guanosine-3',5'-bis(diphosphate) 3'-pyrophosphohydrolase (EC 3.1.7.2), encoded by peg_3653.
- 5'-Phosphoribosyl-4-carboxy-5-aminoimidazole + L-Aspartate + ATP → SAICAR + ADP + Phosphate + 2 H+ in the cytosol. 1-(5-Phosphoribosyl)-5-amino-4-carboxyimidazole:L-aspartate ligase (EC 6.3.2.6), encoded by peg_4324.
- H2O + ATP → ADP + Phosphate + H+ in the cytosol. ATP phosphohydrolase (protein-secreting) (EC 3.6.1.15, 3.6.1.3, 3.6.1.5), spontaneous (no gene).
- AMP + ATP ⇌ 2 ADP in the cytosol. ATP:AMP phosphotransferase (EC 2.7.4.3), encoded by peg_3842 or peg_2511 or peg_2973 or peg_592.
- 5-Hydroxy-2-oxo-4-ureido-2,5-dihydro-1H-imidazole-5-carboxylate + H+ → CO2 + (R)-Allantoin in the cytosol. rxn04457, spontaneous (no gene).
- 5-Hydroxy-2-oxo-4-ureido-2,5-dihydro-1H-imidazole-5-carboxylate + H+ → CO2 + (S)(+)-Allantoin_C4H6N4O3 in the cytosol. rxn04456 (EC 4.1.1.-), spontaneous (no gene).
- dGMP + ATP ⇌ ADP + dGDP in the cytosol. ATP:(d)GMP phosphotransferase (EC 2.7.4.12, 2.7.4.8), encoded by peg_3157.
- dGDP + ATP ⇌ dGTP + ADP in the cytosol. ATP:nucleoside-diphosphate phosphatransferase (EC 2.7.4.6), encoded by peg_1193.
- dGTP + H2O → dGMP + PPi in the cytosol. 2'-Deoxyguanosine 5'-triphosphate pyrophosphohydrolase (EC 3.6.1.-, 3.6.1.19), encoded by peg_3883.
- dGTP + H2O ⇌ Triphosphate + Deoxyguanosine + H+ in the cytosol. dGTP triphosphohydrolase (EC 3.1.5.1), encoded by peg_1264.

Genes: peg_1732, GAP, peg_634, peg_824, peg_93, peg_680, peg_3883, peg_1359, peg_1358, peg_1193, peg_94, peg_4322, peg_3118, peg_1751, peg_2354, peg_4409, peg_675, peg_523, peg_822, peg_823, peg_821, peg_3082, peg_1323, peg_1321, peg_1324, peg_1357, peg_645, peg_826, peg_827, peg_646, peg_3587, peg_1733, peg_625, peg_626, peg_4319, peg_4367, peg_4368, peg_4380, peg_4323, peg_829, peg_3157, peg_3842, peg_2511, peg_2973, peg_592, peg_1264, peg_4321, peg_3653, peg_4324